Ascorbate and aldarate metabolism in unclassified Flavonifractor (metagenomic species pangenome msp_1310)
Subsystem of Gut microbiome atlas model msp_1310, a genome-scale metabolic model of unclassified Flavonifractor (metagenomic species pangenome msp_1310). It holds 3 reactions.
The model file names no subsystems; reactions are grouped by the subsystem or pathway that their identifiers have in BiGG, VMH, KEGG or MetaCyc, so a group may be only a fragment of its pathway.

1. D-galactarate hydro-lyase (rxn03887), EC 4.2.1.42
   D-Mucic acid -> H2O + 5-Dehydro-4-deoxy-D-glucarate  (cytosol)

2. rxn07486, EC 2.7.1.69
   L-Ascorbate + H+ + Protein N-pros-phosphohistidine -> Protein histidine + L-Ascorbate 6-phosphate  (cytosol)

3. rxn07489, EC 3.1.3.-
   H2O + L-Galactose 1-phosphate -> Phosphate + H+ + L-Galactose  (cytosol)